Organism: Chondrus crispus
Source: MapMan bin assignment (Mercator4 X4, Ensembl Plants 39)

Genes assigned to this bin (1):
- CHC_T00007677001 (hypothetical protein)

MapMan bin: Chromatin organisation > histone chaperone activities > FACT histone chaperone complex > SPT16 component
Identifier: 12.2.2.1
Parent bin: Chromatin organisation > histone chaperone activities > FACT histone chaperone complex
